Organism: Helianthus annuus
Source: MapMan bin assignment (PLAZA 5.0)

Genes assigned to this bin (1):
- HanXRQChr02g0047921

MapMan bin: RNA processing > organelle machinery > ribonuclease activities > endoribonuclease (YbeY)
Identifier: 16.11.1.9
Parent bin: RNA processing > organelle machinery > ribonuclease activities
